Organism: Neomicrococcus lactis. Proteins placed by automatic annotation (unreviewed entries).

Member: ribonucleoside-diphosphate reductase (EC 1.17.4.1). Genes: BKA12_000700 (A0A7W9DAG5), BKA12_000699 (A0A7W9DAM3)
  a 2'-deoxyribonucleoside 5'-diphosphate + [thioredoxin]-disulfide + H2O = a ribonucleoside 5'-diphosphate + [thioredoxin]-dithiol [RHEA:23252]

Pathway: DNA replication (genetic information processing) in Neomicrococcus lactis.
